AMP biosynthesis via salvage pathway in Natrinema pellirubrum DSM 15624

Class: Purine metabolism. Proteins placed by automatic annotation (unreviewed entries).

Sub-pathway: AMP from ADP
Step 1 of 1: adenylate kinase (EC 2.7.4.3). Genes: adk (C488_03370, L0JJ17)
  AMP + ATP = 2 ADP [RHEA:12973]
